A KEGG organism pathway
Organism: Xanthomonas medicagonis (Prokaryotes > Bacteria > other Gammaproteobacteria > Xanthomonas)
Derived from the reference map by orthology, which does not show that the pathway is active here.
Only part of this genome's gene assignments is listed here.

[Interactions and regulation (reference wiring, genes placed by orthology)]
  C18G peptide activates AB3X07_21690 [phoQ].
  AB3X07_21690 [phoQ] activates AB3X07_21695 [phoP].
  AB3X07_05540 [acrA]/AB3X07_05905 [acrA]/AB3X07_09985 [acrA] binds AB3X07_08145 [acrB].
  lpxA activates KDO2-lipid A.

[Genes]
  lpxA (AB3X07_08505): (GenBank) acyl-ACP--UDP-N-acetylglucosamine O-acyltransferase [K00677; EC 2.3.1.129]
  AB3X07_14135: N-acetylmuramoyl-L-alanine amidase [K01448; EC 3.5.1.28]
  AB3X07_05540: efflux RND transporter periplasmic adaptor subunit [K03585]
  AB3X07_05905: efflux RND transporter periplasmic adaptor subunit [K03585]
  AB3X07_09985: efflux RND transporter periplasmic adaptor subunit [K03585]
  AB3X07_04400: thiol:disulfide interchange protein DsbA/DsbL [K03673; EC 1.8.4.15]
  AB3X07_04405: thiol:disulfide interchange protein DsbA/DsbL [K03673; EC 1.8.4.15]
  AB3X07_16505: phosphoethanolamine transferase [K03760; EC 2.7.8.43]
  AB3X07_15885: DegQ family serine endoprotease [K04771; EC 3.4.21.107]
  AB3X07_21690: sensor histidine kinase [K07637; EC 2.7.13.3]
  AB3X07_21695: response regulator transcription factor [K07660]
  mprF (AB3X07_15515): (GenBank) bifunctional lysylphosphatidylglycerol flippase/synthetase MprF [K14205; EC 2.3.2.3]
  AB3X07_08145: efflux RND transporter permease subunit [K18138]

The pathway described above: Cationic antimicrobial peptide (CAMP) resistance - Xanthomonas medicagonis
KEGG pathway xmd01503
Class: Human Diseases > Drug resistance: antimicrobial
